MapMan bin: Multi-process regulation > pyrophosphate homeostasis > plastidial pyrophosphatase
Species: Ananas comosus
Database: MapMan bin assignment (PLAZA 5.0)
Identifier: 27.6.2
Parent bin: Multi-process regulation > pyrophosphate homeostasis

Genes assigned to this bin (2):
- LOC109708882 (soluble inorganic pyrophosphatase 6, chloroplastic-like)
- LOC109715719 (soluble inorganic pyrophosphatase 6, chloroplastic-like)
